Asparagine biosynthesis in Pelagerythrobacter marensis KCTC 22370

Genome GCF_001028625.1 (Alphaproteobacteria); 1 of 2 orthologous groups present.

- AsnB, Asparagine synthetase B (glutamine-hydrolyzing) (COG0367; EC 6.3.5.4): AM2010_RS06725 (WP_047806415.1, 632 aa)
Not found in this genome: AsnA (COG2502)
